Organism: Mus musculus (translated from human by orthology)

Regulation collected from pathway and interaction resources:
- Pdgfrb (Platelet-derived growth factor receptor beta) acts on [this gene product] [CellCall, DIP, HINT, HPMR, HPRD, IntAct, Lit-BM-17, PhosphoPoint, SPIKE; PMID 11297552, 20534510, 10806482, 17981115, 20577048, 7679113, 2850496, 11903042, 16189514]
- Pdgfra (Platelet-derived growth factor receptor alpha) acts on [this gene product] [CellCall, Cui2007, HINT, HPRD, IntAct, Lit-BM-17, PhosphoPoint, SPIKE, Wang; PMID 10806482, 11297552, 15767546, 2544881, 7679113, 9677323, 16189514]
- Sparc (SPARC) inhibits [this gene product] [CellChatDB-cofactors, HINT, InnateDB; PMID 1311092, 9692901]
- Egr1 (Early growth response protein 1) activates [this gene product] [SPIKE; PMID 12384981]
- Signalling regulators without a cited paper, each inhibits [this gene product]: Abl1, H1-5, Ptpn1, Ptpn11, Rac2, Sox5 [Wang]
- Signalling regulators without a cited paper, each activates [this gene product]: Blk, Epas1, Fgr, Fyn, Hck, Hif1a, Lck, Lyn, Phgdh, Ptpn2, Src, Ybx1, Yes1 [Wang]
- Egr1 (Early growth response protein 1) induces transcription of [this gene product] [ExTRI, PAZAR, RegNetwork, TFactS, TRED, TRRUST, DoRothEA confidence A; PMID 11222751, 16092976, 21368226, 8596917, 9488709]
- Sp1 induces transcription of [this gene product] [ExTRI, NTNU.Curated, RegNetwork, TRED, TRRUST, DoRothEA confidence A; PMID 11222751, 11967988, 15175554, 22415074, 8662647]
- Foxo1 (Forkhead box protein O1) induces transcription of [this gene product] [TFactS, TRRUST; PMID 16100571, 19244250]
- Jun (Transcription factor Jun) induces transcription of [this gene product] [ExTRI, KEGG-MEDICUS; PMID 10506481, 9488709]
- Klf5 (Krueppel-like factor 5) induces transcription of [this gene product] [ExTRI, GEREDB, NTNU.Curated; PMID 14711826, 16102021]
- Smad3 (SMAD family member 3) induces transcription of [this gene product] [ExTRI, NTNU.Curated; PMID 10828062, 16308570]
- E2f1 (Transcription factor E2F1) induces transcription of [this gene product] [ExTRI, NTNU.Curated; PMID 24014887]
- Elk1 (ETS domain-containing protein Elk-1) induces transcription of [this gene product] [RegNetwork, TRED, TRRUST, DoRothEA confidence A; PMID 9690620]
- Epas1 (Endothelial PAS domain-containing protein 1) induces transcription of [this gene product] [DoRothEA-A, KEGG, PAZAR, ReMap, DoRothEA confidence A; PMID 20061373]
- Foxo3 (Forkhead box protein O3) induces transcription of [this gene product] [TFactS; PMID 16100571]
- Hif1a (Hypoxia-inducible factor 1-alpha) induces transcription of [this gene product] [ExTRI, GEREDB, KEGG-MEDICUS; PMID 16136272]
- Nfkb1 (Nuclear factor NF-kappa-B p105 subunit) induces transcription of [this gene product] [KEGG, RegNetwork, TFactS, TRED, DoRothEA confidence A; PMID 15175554]
- Smad2 (SMAD family member 2) induces transcription of [this gene product] [ExTRI, NTNU.Curated; PMID 10828062]
- Smad4 (SMAD family member 4) induces transcription of [this gene product] [ExTRI, NTNU.Curated; PMID 10828062]
- Vhl (von Hippel-Lindau disease tumor suppressor) induces transcription of [this gene product] [NTNU.Curated; PMID 11967988]
- Transcription factors without a cited paper, each induces transcription of [this gene product]: Arnt [KEGG-MEDICUS]; Fos [KEGG, KEGG-MEDICUS, PAZAR, DoRothEA confidence A]
- Binding partners, no direction known: A2m [HPRD, InnateDB; PMID 10681572, 9780213]; Col1a1 [HPRD, Lit-BM-17, SPIKE; PMID 10446987, 8900172, 16189514]; Hlf [KEGG]; Hspg2 [HPRD, SPIKE; PMID 9692901, 16713569]; Pdap1 [HPRD, SPIKE; PMID 8780057, 16189514]; [this gene product] [DIP, HINT, HPRD, IntAct, Lit-BM-17; PMID 1396586, 23139410, 20534510, 25707433, 33514724, 7679113]

Target: Pdgfb
Identifier: A0A0R4IZW4